A KEGG organism pathway
Organism: Enterobacter ludwigii EcWSU1 (Prokaryotes > Bacteria > Enterobacteria > Enterobacter)
Genes are placed on KEGG's reference pathway by orthology. The organism may not use every step.

## Genes
gapA (EcWSU1_01757): Glyceraldehyde-3-phosphate dehydrogenase A [K00134; EC 1.2.1.12]
gapC (EcWSU1_02106): Glyceraldehyde-3-phosphate dehydrogenase C [K00134; EC 1.2.1.12]
gap (EcWSU1_02705): Glyceraldehyde-3-phosphate dehydrogenase [K00134; EC 1.2.1.12]

Name of this pathway: Pathogenic Escherichia coli infection - Enterobacter ludwigii EcWSU1
KEGG pathway eec05130
Class: Human Diseases > Infectious disease: bacterial
